Selenocompound metabolism - Sphingomonas glaciei
KEGG pathway sglc00450
Organism: Sphingomonas glaciei (Prokaryotes > Bacteria > Alphaproteobacteria > Sphingomonas)
Projected from a reference pathway through KEGG orthologs, so not all of it need apply to this organism.
Class: Metabolism > Metabolism of other amino acids

Reactions
* L-Selenocysteine => L-Alanine + Hydrogen selenide. L-Selenocysteine + Reduced acceptor <=> Hydrogen selenide + L-Alanine + Acceptor (R03599, EC 4.4.1.16). Catalysed by cysteine desulfurase / selenocysteine lyase: M1K48_10565.
* Selenate => Adenylyl selenate. ATP + Selenate <=> Diphosphate + Adenylyl selenate (R04929, EC 2.7.7.4). Catalysed by bifunctional enzyme CysN/CysC: cysC (M1K48_10455); sulfate adenylyltransferase subunit 2: cysD (M1K48_10450).
* L-Selenocysteine => L-Selenocystathionine. O-Phosphorylhomoserine + L-Selenocysteine <=> L-Selenocystathionine + Orthophosphate (R04944, EC 2.5.1.48). Catalysed by cystathionine gamma-synthase: metB (M1K48_01545).
* Selenohomocysteine => L-Selenomethionine. Selenohomocysteine + 5-Methyltetrahydropteroyltri-L-glutamate <=> L-Selenomethionine + Tetrahydropteroyltri-L-glutamate (R09365, EC 2.1.1.13, 2.1.1.14). Catalysed by 5-methyltetrahydrofolate--homocysteine methyltransferase: metH (M1K48_07310), M1K48_07315; 5-methyltetrahydropteroyltriglutamate--homocysteine methyltransferase: M1K48_01255.
* L-Selenomethionine => Methaneselenol. L-Selenomethionine + H2O <=> Methaneselenol + Ammonia + 2-Oxobutanoate (R04770, EC 4.4.1.11). Catalysed by methionine-gamma-lyase: M1K48_11505.
* L-Selenomethionine => Selenomethionyl-tRNA(Met). ATP + L-Selenomethionine + tRNA(Met) <=> AMP + Diphosphate + Selenomethionyl-tRNA(Met) (R04773, EC 6.1.1.10). Catalysed by methionyl-tRNA synthetase: metG (M1K48_03250).
* L-Selenocysteine => L-Selenocystathionine. O-Succinyl-L-homoserine + L-Selenocysteine <=> L-Selenocystathionine + Succinate (R04946, EC 2.5.1.48). Catalysed by cystathionine gamma-synthase: metB.
* Selenite => Hydrogen selenide. Hydrogen selenide + 3 NADP+ + 3 H2O <=> Selenite + 3 NADPH + 5 H+ (R03596, EC 1.8.1.9). Catalysed by thioredoxin reductase (NADPH): trxB (M1K48_01045), M1K48_03610, M1K48_07525.
* Methylselenic acid => Methaneselenol. 2 NADPH + 2 H+ + Methylselenic acid <=> 2 NADP+ + 2 H2O + Methaneselenol (R09372, EC 1.8.1.9). Catalysed by thioredoxin reductase (NADPH): trxB, M1K48_03610, M1K48_07525.
